Cell cycle organisation > DNA replication > preinitiation > MCM replicative DNA helicase complex > associated component ETG1
Zoysia japonica ssp. nagirizaki, MapMan bin assignment (PLAZA 5.0)

Identifier: 13.2.1.2.7
Parent bin: Cell cycle organisation > DNA replication > preinitiation > MCM replicative DNA helicase complex

Genes assigned to this bin (1):
- Zjn_sc00005.1.g05140.1.am.mkhc
